A KEGG organism pathway
Organism: Citrobacter farmeri (Prokaryotes > Bacteria > Enterobacteria > Citrobacter)
Derived from the reference map by orthology, which does not show that the pathway is active here.

Reaction sequence 1:
Step 1: L-Glutamate => L-Glutamyl-tRNA(Glu). tRNA(Glu) + L-Glutamate + ATP <=> L-Glutamyl-tRNA(Glu) + Diphosphate + AMP (R05578, EC 6.1.1.17). Catalysed by glutamyl-tRNA synthetase: CI104_18040.
Step 2: L-Glutamyl-tRNA(Glu) => (S)-4-Amino-5-oxopentanoate. L-Glutamyl-tRNA(Glu) + NADPH + H+ <=> (S)-4-Amino-5-oxopentanoate + tRNA(Glu) + NADP+ (R04109, EC 1.2.1.70). Catalysed by glutamyl-tRNA reductase: CI104_14440.
Step 3: (S)-4-Amino-5-oxopentanoate => 5-Aminolevulinate. 5-Aminolevulinate <=> (S)-4-Amino-5-oxopentanoate (R02272, EC 5.4.3.8). Catalysed by glutamate-1-semialdehyde 2,1-aminomutase: hemL (CI104_05220).
Step 4: 5-Aminolevulinate => Porphobilinogen. 2 5-Aminolevulinate <=> Porphobilinogen + 2 H2O (R00036, EC 4.2.1.24). Catalysed by porphobilinogen synthase: CI104_06000.
Step 5: Porphobilinogen => Hydroxymethylbilane. 4 Porphobilinogen + H2O <=> Hydroxymethylbilane + 4 Ammonia (R00084, EC 2.5.1.61). Catalysed by hydroxymethylbilane synthase: CI104_24825.
Step 6: Hydroxymethylbilane => Uroporphyrinogen III. Hydroxymethylbilane <=> Uroporphyrinogen III + H2O (R03165, EC 4.2.1.75). Catalysed by uroporphyrinogen-III synthase: CI104_24830.
Step 7: Uroporphyrinogen III => Coproporphyrinogen III. Uroporphyrinogen III <=> Coproporphyrinogen III + 4 CO2 (R03197, EC 4.1.1.37). Catalysed by uroporphyrinogen decarboxylase: CI104_23700.
Step 8: Coproporphyrinogen III => Protoporphyrinogen IX. Coproporphyrinogen III + Oxygen <=> Protoporphyrinogen IX + 2 CO2 + 2 H2O (R03220, EC 1.3.3.3). Catalysed by coproporphyrinogen III oxidase: CI104_18220. Alternatively: Coproporphyrinogen III + 2 S-Adenosyl-L-methionine <=> Protoporphyrinogen IX + 2 CO2 + 2 L-Methionine + 2 5'-Deoxyadenosine (R06895, EC 1.3.98.3). Catalysed by oxygen-independent coproporphyrinogen III oxidase: hemN (CI104_24550).
Step 9: Protoporphyrinogen IX => Protoporphyrin. Protoporphyrinogen IX + 3 Quinone <=> Protoporphyrin + 3 Hydroquinone (R09489, EC 1.3.5.3). Catalysed by menaquinone-dependent protoporphyrinogen oxidase: hemG (CI104_24630).
Step 10: Protoporphyrin => Heme. Protoporphyrin + Fe2+ <=> Heme + 2 H+ (R00310, EC 4.98.1.1). Catalysed by protoporphyrin/coproporphyrin ferrochelatase: CI104_06655.

Reaction sequence 2:
Step 1: Cob(II)yrinate a,c diamide => Adenosyl cobyrinate a,c diamide. 2 ATP + 2 Cob(II)yrinate a,c diamide + [Reduced NADPH---hemoprotein reductase] <=> 2 Triphosphate + 2 Adenosyl cobyrinate a,c diamide + [Oxidized NADPH---hemoprotein reductase] (R12184, EC 2.5.1.17). Catalysed by cob(I)alamin adenosyltransferase: cobO (CI104_07985), cobO (CI104_14125).
Step 2: Adenosyl cobyrinate a,c diamide => Adenosyl cobyrinate hexaamide. Adenosyl cobyrinate a,c diamide + 4 L-Glutamine + 4 ATP + 4 H2O <=> Adenosyl cobyrinate hexaamide + 4 L-Glutamate + 4 Orthophosphate + 4 ADP (R05225, EC 6.3.5.10). Catalysed by adenosylcobyric acid synthase: CI104_16090.
Step 3: Adenosyl cobyrinate hexaamide => Adenosyl cobinamide. ATP + Adenosyl cobyrinate hexaamide + (R)-1-Aminopropan-2-ol <=> ADP + Orthophosphate + Adenosyl cobinamide (R07302, EC 6.3.1.10). Catalysed by adenosylcobinamide-phosphate synthase: CI104_16165.
Step 4: Adenosyl cobinamide => Adenosyl cobinamide phosphate. Adenosyl cobinamide + ATP <=> Adenosyl cobinamide phosphate + ADP (R05221, EC 2.7.1.156). Catalysed by adenosylcobinamide kinase / adenosylcobinamide-phosphate guanylyltransferase: CI104_16085. Alternatively: Adenosyl cobinamide + GTP <=> Adenosyl cobinamide phosphate + GDP (R06558, EC 2.7.1.156). Catalysed by adenosylcobinamide kinase / adenosylcobinamide-phosphate guanylyltransferase: CI104_16085.
* Alternative to steps 3-4: Adenosyl cobyrinate hexaamide => Adenosyl cobinamide phosphate. Adenosyl cobyrinate hexaamide + D-1-Aminopropan-2-ol O-phosphate + ATP <=> Adenosyl cobinamide phosphate + ADP + Orthophosphate (R06529, EC 6.3.1.10). Catalysed by adenosylcobinamide-phosphate synthase: CI104_16165.
Step 5: Adenosyl cobinamide phosphate => Adenosine-GDP-cobinamide. Adenosyl cobinamide phosphate + GTP <=> Adenosine-GDP-cobinamide + Diphosphate (R05222, EC 2.7.7.62). Catalysed by adenosylcobinamide kinase / adenosylcobinamide-phosphate guanylyltransferase: CI104_16085.
Step 6: New starting compound: Dimethylbenzimidazole => N1-(5-Phospho-alpha-D-ribosyl)-5,6-dimethylbenzimidazole. Nicotinate D-ribonucleotide + Dimethylbenzimidazole <=> Nicotinate + N1-(5-Phospho-alpha-D-ribosyl)-5,6-dimethylbenzimidazole + H+ (R04148, EC 2.4.2.21). Catalysed by nicotinate-nucleotide--dimethylbenzimidazole phosphoribosyltransferase: cobT (CI104_16075).
Step 7: N1-(5-Phospho-alpha-D-ribosyl)-5,6-dimethylbenzimidazole => alpha-Ribazole. N1-(5-Phospho-alpha-D-ribosyl)-5,6-dimethylbenzimidazole + H2O <=> alpha-Ribazole + Orthophosphate (R04594, EC 3.1.3.73). Catalysed by alpha-ribazole phosphatase: CI104_07545.
Step 8: Adenosine-GDP-cobinamide + alpha-Ribazole => Cobamide coenzyme. Cobamide coenzyme + GMP <=> Adenosine-GDP-cobinamide + alpha-Ribazole (R05223, EC 2.7.8.26). Catalysed by adenosylcobinamide-GDP ribazoletransferase: CI104_16080.

Reaction sequence 3:
Step 1: L-Glutamyl-tRNA(Glu) => (S)-4-Amino-5-oxopentanoate. Reaction R04109 (CI104_14440), as in step 2 of reaction sequence 1.
Step 2: (S)-4-Amino-5-oxopentanoate => 5-Aminolevulinate. Reaction R02272 (hemL), as in step 3 of reaction sequence 1.
Step 3: 5-Aminolevulinate => Porphobilinogen. Reaction R00036 (CI104_06000), as in step 4 of reaction sequence 1.
Step 4: Porphobilinogen => Hydroxymethylbilane. Reaction R00084 (CI104_24825), as in step 5 of reaction sequence 1.
Step 5: Hydroxymethylbilane => Uroporphyrinogen III. Reaction R03165 (CI104_24830), as in step 6 of reaction sequence 1.
Step 6: Uroporphyrinogen III => Precorrin 2. 2 S-Adenosyl-L-methionine + Uroporphyrinogen III <=> 2 S-Adenosyl-L-homocysteine + Precorrin 2 (R03194, EC 2.1.1.107). Catalysed by uroporphyrin-III C-methyltransferase / precorrin-2 dehydrogenase / sirohydrochlorin ferrochelatase: cobA (CI104_01855); uroporphyrin-III C-methyltransferase: cobA (CI104_07975); uroporphyrin-III C-methyltransferase: CI104_24835.
Step 7: Precorrin 2 => Sirohydrochlorin. Precorrin 2 + NAD+ <=> Sirohydrochlorin + NADH + H+ (R03947, EC 1.3.1.76). Catalysed by uroporphyrin-III C-methyltransferase / precorrin-2 dehydrogenase / sirohydrochlorin ferrochelatase: cobA.
Step 8: Sirohydrochlorin => Siroheme. Siroheme + 2 H+ <=> Fe2+ + Sirohydrochlorin (R02864, EC 4.99.1.4). Catalysed by uroporphyrin-III C-methyltransferase / precorrin-2 dehydrogenase / sirohydrochlorin ferrochelatase: cobA.

Reaction sequence 4:
Step 1: Uroporphyrinogen III => Precorrin 2. Reaction R03194 (cobA, CI104_24835), as in step 6 of reaction sequence 3.
Step 2: Precorrin 2 => Sirohydrochlorin. Reaction R03947 (cobA), as in step 7 of reaction sequence 3.
Step 3: Sirohydrochlorin => Cobalt-sirohydrochlorin. Sirohydrochlorin + Cobalt ion <=> Cobalt-sirohydrochlorin + 2 H+ (R05807, EC 4.99.1.3). Catalysed by sirohydrochlorin cobaltochelatase: CI104_16120.
Step 4: Cobalt-sirohydrochlorin => Cobalt-factor III. Cobalt-sirohydrochlorin + S-Adenosyl-L-methionine <=> Cobalt-factor III + S-Adenosyl-L-homocysteine (R05808, EC 2.1.1.151). Catalysed by precorrin-2/cobalt-factor-2 C20-methyltransferase: CI104_16115.
Step 5: Cobalt-factor III => Cobalt-precorrin 4. S-Adenosyl-L-methionine + Cobalt-factor III + Reduced acceptor <=> S-Adenosyl-L-homocysteine + Cobalt-precorrin 4 + Acceptor (R11580, EC 2.1.1.272). Catalysed by precorrin-3B C17-methyltransferase / cobalt-factor III methyltransferase: cobJ (CI104_16130).
Step 6: Cobalt-precorrin 4 => Cobalt-precorrin 5A. Cobalt-precorrin 4 + S-Adenosyl-L-methionine <=> Cobalt-precorrin 5A + S-Adenosyl-L-homocysteine (R05810, EC 2.1.1.271). Catalysed by precorrin-4/cobalt-precorrin-4 C11-methyltransferase: cobM (CI104_16140).
Step 7: Cobalt-precorrin 5A => Cobalt-precorrin 5B. Cobalt-precorrin 5A + H2O <=> Cobalt-precorrin 5B + Acetaldehyde (R07772, EC 3.7.1.12). Catalysed by cobalt-precorrin 5A hydrolase: CI104_16135.
Step 8: Cobalt-precorrin 5B => Cobalt-precorrin 6. Cobalt-precorrin 5B + S-Adenosyl-L-methionine <=> Cobalt-precorrin 6 + S-Adenosyl-L-homocysteine (R07773, EC 2.1.1.195). Catalysed by cobalt-precorrin-5B (C1)-methyltransferase: cbiD (CI104_16155).
Step 9: Cobalt-precorrin 6 => Cobalt-dihydro-precorrin 6. Cobalt-precorrin 6 + NADH + H+ <=> Cobalt-dihydro-precorrin 6 + NAD+ (R05812, EC 1.3.1.106). Catalysed by precorrin-6A/cobalt-precorrin-6A reductase: CI104_16125.
Step 10: Cobalt-dihydro-precorrin 6 => Cobalt-precorrin 7. Cobalt-dihydro-precorrin 6 + S-Adenosyl-L-methionine <=> Cobalt-precorrin 7 + S-Adenosyl-L-homocysteine + CO2 (R07774, EC 2.1.1.196). Catalysed by cobalt-precorrin-6B (C15)-methyltransferase: cbiT (CI104_16145).
Step 11: Cobalt-precorrin 7 => Cobalt-precorrin 8. Cobalt-precorrin 7 + S-Adenosyl-L-methionine <=> Cobalt-precorrin 8 + S-Adenosyl-L-homocysteine (R07775, EC 2.1.1.289). Catalysed by cobalt-precorrin-7 (C5)-methyltransferase: cbiE (CI104_16150).
Step 12: Cobalt-precorrin 8 <=> Cobyrinate (R05814, EC 5.4.99.60). Catalysed by precorrin-8X/cobalt-precorrin-8 methylmutase: cbiC (CI104_16160).
Step 13: Cobyrinate => Cob(II)yrinate a,c diamide. Cobyrinate + 2 L-Glutamine + 2 ATP + 2 H2O <=> Cob(II)yrinate a,c diamide + 2 L-Glutamate + 2 ADP + 2 Orthophosphate (R05815, EC 6.3.5.11). Catalysed by cobyrinic acid a,c-diamide synthase: CI104_16170.

Reaction sequence 5 (genes listed for only part of it):
Step 1: Uroporphyrinogen III => Precorrin 2. Reaction R03194 (cobA, CI104_24835), as in step 6 of reaction sequence 3.
Step 2: Precorrin 2 => Precorrin 3A. S-Adenosyl-L-methionine + Precorrin 2 <=> S-Adenosyl-L-homocysteine + Precorrin 3A + H+ (R03948, EC 2.1.1.130). Catalysed by precorrin-2/cobalt-factor-2 C20-methyltransferase: CI104_16115.
Step 3: Precorrin 3A => Precorrin 3B. Reaction R05217. No gene is listed for this step.
Step 4: Precorrin 3B => Precorrin 4. S-Adenosyl-L-methionine + Precorrin 3B <=> S-Adenosyl-L-homocysteine + Precorrin 4 (R05180, EC 2.1.1.131). Catalysed by precorrin-3B C17-methyltransferase / cobalt-factor III methyltransferase: cobJ.
Step 5: Precorrin 4 => Precorrin 5. S-Adenosyl-L-methionine + Precorrin 4 <=> S-Adenosyl-L-homocysteine + Precorrin 5 (R05181, EC 2.1.1.133). Catalysed by precorrin-4/cobalt-precorrin-4 C11-methyltransferase: cobM.
Step 6: Precorrin 5 => Precorrin 6X. Reaction R05219. No gene is listed for this step.
Step 7: Precorrin 6X => Precorrin 6Y. Precorrin 6Y + NADP+ <=> Precorrin 6X + NADPH + H+ (R05150, EC 1.3.1.54). Catalysed by precorrin-6A/cobalt-precorrin-6A reductase: CI104_16125.
Step 8: Precorrin 6Y => Precorrin 8X. Reaction R05149. No gene is listed for this step.
Step 9: Precorrin 8X <=> Hydrogenobyrinate (R05177, EC 5.4.99.61). Catalysed by precorrin-8X/cobalt-precorrin-8 methylmutase: cbiC.
Step 10: Hydrogenobyrinate => Hydrogenobyrinate a,c diamide. Hydrogenobyrinate + 2 L-Glutamine + 2 ATP + 2 H2O <=> Hydrogenobyrinate a,c diamide + 2 Orthophosphate + 2 L-Glutamate + 2 ADP (R05224, EC 6.3.5.9). Catalysed by cobyrinic acid a,c-diamide synthase: CI104_16170.
Step 11: Hydrogenobyrinate a,c diamide => Cob(II)yrinate a,c diamide. Hydrogenobyrinate a,c diamide + Cobalt ion + ATP + H2O <=> Cob(II)yrinate a,c diamide + Orthophosphate + ADP + H+ (R05227, EC 6.6.1.2). Catalysed by cobaltochelatase CobS: CI104_25460.

Further reactions:
* Coproporphyrin III => Fe-coproporphyrin III. Fe-coproporphyrin III + 2 H+ <=> Coproporphyrin III + Fe2+ (R11329, EC 4.99.1.9). Catalysed by protoporphyrin/coproporphyrin ferrochelatase: CI104_06655.
* Cob(I)yrinate a,c diamide => Adenosyl cobyrinate a,c diamide. Cob(I)yrinate a,c diamide + ATP <=> Adenosyl cobyrinate a,c diamide + Triphosphate (R05220, EC 2.5.1.17). Catalysed by cob(I)alamin adenosyltransferase: cobO.
* Uroporphyrinogen I => Coproporphyrinogen I. Uroporphyrinogen I <=> Coproporphyrinogen I + 4 CO2 (R04972, EC 4.1.1.37). Catalysed by uroporphyrinogen decarboxylase: CI104_23700.
* Fe2+ => Fe3+. Oxygen + 4 Fe2+ + 4 H+ <=> 4 Fe3+ + 2 H2O (R00078, EC 1.16.3.1). Catalysed by bacterioferritin: CI104_02030.
* Bilirubin beta-diglucuronide => D-Urobilinogen. Bilirubin beta-diglucuronide + 2 H2O + 3 Reduced acceptor <=> D-Urobilinogen + 2 D-Glucuronate + 3 Acceptor (R04979, EC 3.2.1.31). Catalysed by beta-glucuronidase: CI104_27285.
* Heme => Heme O. Heme + H2O + trans,trans-Farnesyl diphosphate <=> Heme O + Diphosphate (R07411, EC 2.5.1.141). Catalysed by heme o synthase: CI104_06370.
* Cob(I)alamin => Cobamide coenzyme. ATP + Cob(I)alamin <=> Triphosphate + Cobamide coenzyme (R01492, EC 2.5.1.154, 2.5.1.17). Catalysed by ethanolamine utilization cobalamin adenosyltransferase: CI104_18290; cob(I)alamin adenosyltransferase: cobO.
* L-Threonine => L-Threonine O-3-phosphate. L-Threonine + ATP <=> L-Threonine O-3-phosphate + ADP (R06531, EC 2.7.1.177). Catalysed by L-threonine kinase: CI104_16285.
* L-Threonine O-3-phosphate => D-1-Aminopropan-2-ol O-phosphate. L-Threonine O-3-phosphate <=> D-1-Aminopropan-2-ol O-phosphate + CO2 (R06530, EC 4.1.1.81). Catalysed by threonine-phosphate decarboxylase: CI104_07550.
* Cobinamide => Adenosyl cobinamide. ATP + Cobinamide <=> Triphosphate + Adenosyl cobinamide (R07268, EC 2.5.1.17). Catalysed by cob(I)alamin adenosyltransferase: cobO.

This pathway is Porphyrin metabolism - Citrobacter farmeri.
KEGG pathway cfar00860
Class: Metabolism > Metabolism of cofactors and vitamins

Porphyrins are a group of chemical compounds with the backbone ring structure consisting of four linked pyrrole units. Metal complexes of porphyrins, as well as those of corrinoids with the one-carbon shorter ring structure, play important biological roles. They include iron-containing heme, magnesium-containing chlorophyll, nickel-containing coenzyme F430 and cobalt-containing cobamide (such as vitamin B12 coenzyme) as shown in this map.

Modules complete in this genome:
* Heme biosynthesis, plants and bacteria, glutamate => heme (M00121)
* Cobalamin biosynthesis, cobyrinate a,c-diamide => cobalamin (M00122)
* Siroheme biosynthesis, glutamyl-tRNA => siroheme (M00846)
